Organism: Oceanimonas GK1, genome GCF_000243075.1 (Gammaproteobacteria); 4 of 10 orthologous groups of one pathway present.

- AcoB, Pyruvate/2-oxoglutarate/acetoin dehydrogenase complex, dehydrogenase (E1) component, beta subunit (COG0022; EC 1.2.4.1): GU3_RS06735 (WP_014291773.1, 325 aa), GU3_RS12050 (WP_014292814.1, 327 aa)
- AceF, Pyruvate/2-oxoglutarate dehydrogenase complex, dihydrolipoamide acyltransferase (E2) component (COG0508; EC 2.3.1.12): GU3_RS06740 (WP_014291774.1, 409 aa), GU3_RS09625 (WP_014292339.1, 402 aa), GU3_RS12045 (WP_014292813.1, 379 aa), GU3_RS15760 (WP_014293527.1, 633 aa)
- AcoA, TPP-dependent pyruvate or acetoin dehydrogenase subunit alpha (COG1071; EC 1.2.4.1): GU3_RS06730 (WP_014291772.1, 395 aa), GU3_RS12055 (WP_014292815.1, 332 aa)
- AceE, Pyruvate dehydrogenase complex, dehydrogenase (E1) component (COG2609; EC 1.2.4.1): GU3_RS15765 (WP_014293528.1, 886 aa)
Not found in this genome: PorA (COG0674), PorB (COG1013), PorG (COG1014), PorD (COG1144), PflD (COG1882), PDC1 (COG3961)

Pathway or system: Pyruvate oxidation.
